Dimethylallyl diphosphate biosynthesis in Halobellus ruber

Class: Isoprenoid biosynthesis. Proteins placed by automatic annotation (unreviewed entries).

Other members. Genes: H5V44_00400 (A0A7J9SCZ9)
